A KEGG organism pathway
Organism: Hippoglossus hippoglossus (Atlantic halibut) (Eukaryotes > Animals > Fishes > other Teleostei)
Derived from the reference map by orthology, which does not show that the pathway is active here.

## Interactions and regulation (reference wiring, genes placed by orthology)
* Key: -> activation, -| inhibition, => induced expression, =| repressed expression, --- binding, -+- dissociation, ..> indirect effect, -/- lost interaction, ... state change.
* 117775031 [SORBS1] --- flot1a/flot1b/117774045 [FLOT]
* rapgef1b --- cbl/cblb/117773983 [CBL]
* rapgef1b -> 117775403 [RHOQ]
* crkl/crk/117774549 [CRK] -> 117775403 [RHOQ]
* exoc7 --- 117775403 [RHOQ]
* exoc7 ..> 117752058 [SLC2A4]
* 117752058 [SLC2A4] is linked to D-Glucose (relation type not given)
* trip10a/117770387 [TRIP10] --- 117775403 [RHOQ]
* trip10a/117770387 [TRIP10] ..> 117752058 [SLC2A4]
* socs1a group (socs1a, socs2, socs3a, socs4, 117764958 [SOCS1], 117753308 [SOCS3]) -| insrb/insra (dephosphorylation)
* insrb/insra -> 117772722 [SH2B]; cbl/cblb/117773983 [CBL]; shc1 group (shc1, shc2, shc3, 117759303 [SHC4]); irs4b group (irs4b, irs2b, si:ch73-335l21.1, si:ch211-284e13.4, 117774049 [IRS2]) (phosphorylation)
* 117772722 [SH2B] -> cbl/cblb/117773983 [CBL] (inhibition)
* irs4b group -> grb2b; pik3cd group (pik3cd, pik3cb, pik3r3b, pik3r1, pik3r2, 117760503 [PIK3CA_B_D], 117778034 [PIK3CA_B_D], zgc:158659, 117760625 [PIK3R1_2_3], 117768381 [PIK3R1_2_3], 117778159 [PIK3R1_2_3])
* pik3cd group -> prkcz/prkci; pdpk1b; the complex of rptor + mtor via Phosphatidylinositol-3,4,5-trisphosphate
* prkcz/prkci -> 117752058 [SLC2A4] (indirect effect)
* prkcz/prkci ..> srebf1
* srebf1 -> acaca/acacb; fasn; hk2 group (hk2, gck, 117755406 [HK], 117755419 [HK], 117769057 [HK], 117774385 [HK]) (indirect effect)
* pdpk1b -> akt1 group (akt1, akt3b, akt2, akt3a, 117774515 [AKT]); rps6kb1b/rps6kb1a/117765043 [RPS6KB] (phosphorylation)
* pdpk1b -> prkcz/prkci (phosphorylation)
* akt1 group -> pde3b; the complex of rptor + mtor (phosphorylation)
* akt1 group -| foxo1a/117774873 [FOXO1]; gsk3ba; badb; tsc2 (phosphorylation)
* akt1 group ..> ppp1cab group (ppp1cab, ppp1caa, ppp1cc, ppp1r3aa, ppp1r3db, ppp1r3f, ppp1r3da, ppp1r3b, ppp1r3cb, 117751801 [PPP1C], 117755516 [PPP1C], 117758526 [PPP1C], 117757626 [PPP1R3], zgc:77112); 117752058 [SLC2A4]
* gsk3ba -| gys2/gys1 (phosphorylation)
* gys2/gys1 -> Starch
* foxo1a/117774873 [FOXO1] -+- ppargc1a
* foxo1a/117774873 [FOXO1] => g6pca.2 group (g6pca.2, g6pca.1, g6pc3, 117754755 [G6PC]); fbp1a/fbp2/fbp1b; pck2/pck1
* ppp1cab group -| phkg2 group (phkg2, phkg1a, calm1a, calml4a, calm1b, calml4b, calm3a, calm2a, phka1a, phkb, phka2, 117761634 [CALM]) (dephosphorylation)
* ppp1cab group -> gys2/gys1 (dephosphorylation)
* phkg2 group -> pygl/pygma/117779165 [PYG] (phosphorylation)
* pygl/pygma/117779165 [PYG] -| Starch
* pde3b -| 3',5'-Cyclic AMP
* 3',5'-Cyclic AMP -> prkacba group (prkacba, prkacaa, prkacbb, prkar2ab, prkar2aa, prkar1aa, prkar1b, 117752552 [PRKAR], 117763790 [PRKAR])
* prkacba group -> lipea/lipeb (phosphorylation)
* the complex of rptor + mtor -> rps6kb1b/rps6kb1a/117765043 [RPS6KB] (phosphorylation)
* the complex of rptor + mtor -| 117768511 [EIF4EBP1]/117771452 [EIF4EBP1] (phosphorylation)
* 117768511 [EIF4EBP1]/117771452 [EIF4EBP1] -| eif4eb group (eif4eb, eif4e1c, eif4e2, eif4e2rs1, 117769593 [EIF4E])
* rps6kb1b/rps6kb1a/117765043 [RPS6KB] -> rps6
* grb2b -> sos2/117763559 [SOS]
* sos2/117763559 [SOS] -> kras/117763573 [HRAS]/zgc:55558
* kras/117763573 [HRAS]/zgc:55558 -> braf/raf1a/araf
* braf/raf1a/araf -> map2k1/map2k2a (phosphorylation)
* map2k1/map2k2a -> mapk3/mapk1 (phosphorylation)
* mapk3/mapk1 -> mknk2b/mknk1; elk1 (phosphorylation)
* mknk2b/mknk1 -> eif4eb group (phosphorylation)
* shc1 group -> grb2b
* 117764706 [PTPN1] -| insrb/insra; irs4b group (dephosphorylation)
* inppl1b/inppl1a -| Phosphatidylinositol-3,4,5-trisphosphate
* inpp5l/inpp5a -| Phosphatidylinositol-3,4,5-trisphosphate
* prkaa2 group (prkaa2, prkaa1, prkab1b, prkab1a, prkab2, prkag1, prkag3a, 117753907 [PRKAG], 117778456 [PRKAG]) -| acaca/acacb (phosphorylation)
* insb/ins -> insrb/insra
* mapk8b group (mapk8b, mapk9, mapk10, mapk8a) -| irs4b group (phosphorylation)
* ikbkb -| irs4b group (phosphorylation)
* ptprfa/117778858 [PTPRF] -| insrb/insra; irs4b group (dephosphorylation)
* ptprfa/117778858 [PTPRF] ..> shc1 group
* the complex of tsc2 + tsc1a/tsc1b -| rhebl1/rheb
* rhebl1/rheb -> the complex of rptor + mtor

## Genes
* 117751801: serine/threonine-protein phosphatase PP1-beta catalytic subunit [K06269; EC 3.1.3.16]
* irs4b (117751826): insulin receptor substrate 2 [K07187]
* phka1a (117751949): phosphorylase b kinase regulatory subunit alpha, skeletal muscle isoform isoform X1 [K07190]
* socs4 (117752018): suppressor of cytokine signaling 4 [K04697]
* si:ch73-335l21.1 (117752039): LOW QUALITY PROTEIN: insulin receptor substrate 1-B [K16172]
* 117752058: MFS transporter, SP family, solute carrier family 2 (facilitated glucose transporter), member 4 [K07191]
* badb (117752269): BCL2 associated agonist of cell death b [K02158]
* mapk8b (117752542): mitogen-activated protein kinase 8 isoform X1 [K04440; EC 2.7.11.24]
* 117752552: cAMP-dependent protein kinase regulator [K04739]
* ppp1cab (117752749): protein phosphatase 1, catalytic subunit, alpha isozyme b isoform X1 [K06269; EC 3.1.3.16]
* g6pca.2 (117752846): glucose-6-phosphatase [K01084; EC 3.1.3.9]
* g6pca.1 (117752848): glucose-6-phosphatase a, catalytic subunit, tandem duplicate 1 [K01084; EC 3.1.3.9]
* phkb (117752999): phosphorylase b kinase regulatory subunit beta isoform X1 [K07190]
* phkg2 (117753024): phosphorylase b kinase gamma catalytic chain, liver/testis isoform [K00871; EC 2.7.11.19]
* g6pc3 (117753080): glucose-6-phosphatase 3 [K01084; EC 3.1.3.9]
* exoc7 (117753126): exocyst complex component 7 isoform X1 [K07195]
* fasn (117753191): fatty acid synthase [K00665; EC 2.3.1.85]
* 117753308: suppressor of cytokine signaling 3 [K04696]
* pdpk1b (117753368): 3-phosphoinositide-dependent protein kinase 1 [K06276; EC 2.7.11.1]
* 117753907: 5'-AMP-activated protein kinase, regulatory gamma subunit [K07200]
* pck2 (117753963): phosphoenolpyruvate carboxykinase [GTP], mitochondrial [K01596; EC 4.1.1.32]
* 117754755: glucose-6-phosphatase 2-like isoform X1 [K01084; EC 3.1.3.9]
* irs2b (117755348): insulin receptor substrate 2 [K07187]
* pde3b (117755388): cGMP-inhibited 3',5'-cyclic phosphodiesterase B [K13296; EC 3.1.4.17]
* 117755406: hexokinase HKDC1-like isoform X1 [K00844; EC 2.7.1.1]
* 117755419: hexokinase-1 [K00844; EC 2.7.1.1]
* gsk3ba (117755469): glycogen synthase kinase-3 beta isoform X1 [K03083; EC 2.7.11.26]
* 117755516: serine/threonine-protein phosphatase PP1-beta catalytic subunit-like isoform X1 [K06269; EC 3.1.3.16]
* akt1 (117755641): RAC-alpha serine/threonine-protein kinase [K04456; EC 2.7.11.1]
* pygl (117755803): glycogen phosphorylase, liver form [K00688; EC 2.4.1.1]
* calm1a (117755890): calmodulin-1a [K02183]
* calml4a (117756187): calmodulin-like protein 4a [K02183]
* eif4eb (117756630): eukaryotic translation initiation factor 4eb isoform X1 [K03259]
* sos2 (117756659): son of sevenless homolog 2 isoform X1 [K03099]
* gys2 (117757357): glycogen [starch] synthase, liver [K00693; EC 2.4.1.11]
* braf (117757425): serine/threonine-protein kinase B-raf isoform X1 [K04365; EC 2.7.11.1]
* ppp1r3aa (117757526): uncharacterized protein ppp1r3aa isoform X1 [K07189]
* socs2 (117757607): suppressor of cytokine signaling 2 [K04695]
* 117757626: protein phosphatase 1 regulatory subunit 3A/B/C/D/E [K07189]
* 117758526: serine/threonine-protein phosphatase PP1-beta catalytic subunit-like [K06269; EC 3.1.3.16]
* calm1b (117758839): calmodulin-1b [K02183]
* phka2 (117759210): phosphorylase b kinase regulatory subunit alpha, liver isoform isoform X1 [K07190]
* 117759303: SHC-transforming protein 4 [K17449]
* map2k2a (117759678): dual specificity mitogen-activated protein kinase kinase 2a [K04369; EC 2.7.12.2]
* mknk2b (117759730): MAP kinase-interacting serine/threonine-protein kinase 2b [K04372; EC 2.7.11.1]
* prkacba (117759920): protein kinase, cAMP-dependent, catalytic, beta a isoform X1 [K04345; EC 2.7.11.11]
* mknk1 (117759963): MAP kinase-interacting serine/threonine-protein kinase 1 [K04372; EC 2.7.11.1]
* pik3r3b (117760130): phosphoinositide-3-kinase, regulatory subunit 3b (gamma) isoform X1 [K02649]
* 117760503: phosphatidylinositol 4,5-bisphosphate 3-kinase catalytic subunit alpha isoform-like [K00922; EC 2.7.1.153]
* 117760625: phosphoinositide-3-kinase regulatory subunit alpha/beta/delta [K02649]
* prkaa2 (117760639): 5'-AMP-activated protein kinase catalytic subunit alpha-2 isoform X1 [K07198; EC 2.7.11.31]
* insrb (117760725): LOW QUALITY PROTEIN: insulin receptor b [K04527; EC 2.7.10.1]
* shc2 (117760743): SHC-transforming protein 2 isoform X1 [K17447]
* ptprfa (117760756): protein tyrosine phosphatase receptor type Fa isoform X1 [K05695; EC 3.1.3.48]
* prkag1 (117761288): 5'-AMP-activated protein kinase subunit gamma-1 [K07200]
* rhebl1 (117761290): ras homolog, mTORC1 binding like 1 [K07208]
* pck1 (117761378): phosphoenolpyruvate carboxykinase, cytosolic [GTP] [K01596; EC 4.1.1.32]
* ppp1r3db (117761555): protein phosphatase 1 regulatory subunit 3D [K07189]
* 117761634: calglandulin-like [K02183]
* prkar2ab (117761826): protein kinase, cAMP-dependent, regulatory, type II, alpha, B isoform X1 [K04739]
* kras (117762987): GTPase KRas isoform X1 [K07827]
* map2k1 (117763104): dual specificity mitogen-activated protein kinase kinase 1 isoform X1 [K04368; EC 2.7.12.2]
* calml4b (117763291): calmodulin-like protein 4 [K02183]
* 117763559: son of sevenless [K03099]
* 117763573: GTPase HRas [K02833]
* 117763790: cAMP-dependent protein kinase regulator [K04739]
* akt3b (117764087): RAC-gamma serine/threonine-protein kinase [K04456; EC 2.7.11.1]
* elk1 (117764306): ETS domain-containing protein Elk-3 [K04375]
* mtor (117764442): serine/threonine-protein kinase mTOR [K07203; EC 2.7.11.1]
* ppp1r3f (117764453): protein phosphatase 1 regulatory subunit 3A isoform X1 [K07189]
* ppp1r3da (117764604): protein phosphatase 1, regulatory subunit 3Da [K07189]
* pik3cd (117764692): phosphatidylinositol 4,5-bisphosphate 3-kinase catalytic subunit delta isoform isoform X1 [K00922; EC 2.7.1.153]
* 117764706: tyrosine-protein phosphatase non-receptor type 1-like [K05696; EC 3.1.3.48]
* 117764958: suppressor of cytokine signaling 1 [K04694]
* 117765043: ribosomal protein S6 kinase beta-2-like isoform X1 [K04688; EC 2.7.11.1]
* prkcz (117765132): protein kinase C zeta type isoform X1 [K18952; EC 2.7.11.13]
* raf1a (117765330): raf-1 proto-oncogene, serine/threonine kinase a isoform X1 [K04366; EC 2.7.11.1]
* prkar2aa (117765356): protein kinase, cAMP-dependent, regulatory, type II, alpha A [K04739]
* prkacaa (117765696): protein kinase, cAMP-dependent, catalytic, alpha, genome duplicate a isoform X1 [K04345; EC 2.7.11.11]
* socs3a (117765770): suppressor of cytokine signaling 3a [K04696]
* prkar1aa (117765821): protein kinase, cAMP-dependent, regulatory, type I, alpha (tissue specific extinguisher 1) a isoform X1 [K04739]
* prkar1b (117765884): cAMP-dependent protein kinase type I-beta regulatory subunit isoform X1 [K04739]
* socs1a (117765896): suppressor of cytokine signaling 1a [K04694]
* trip10a (117766447): cdc42-interacting protein 4 homolog isoform X1 [K07196]
* grb2b (117766449): growth factor receptor-bound protein 2b isoform X1 [K04364]
* gys1 (117766729): glycogen [starch] synthase, muscle isoform X1 [K00693; EC 2.4.1.11]
* mapk3 (117766747): mitogen-activated protein kinase 3 [K04371; EC 2.7.11.24]
* zgc:55558 (117766775): GTPase HRas [K07827]
* rps6 (117766826): 40S ribosomal protein S6 [K02991]
* ppp1caa (117766844): protein phosphatase 1, catalytic subunit, alpha isozyme a [K06269; EC 3.1.3.16]
* srebf1 (117766863): sterol regulatory element-binding protein 1 isoform X1 [K07197]
* gck (117767207): hexokinase-4 isoform X1 [K12407; EC 2.7.1.2]
* prkab1b (117767355): 5'-AMP-activated protein kinase subunit beta-1b [K07199]
* inpp5l (117767497): inositol polyphosphate-5-phosphatase A [K01106; EC 3.1.3.56]
* acacb (117767659): LOW QUALITY PROTEIN: acetyl-CoA carboxylase [K01946; EC 6.4.1.2, 6.3.4.14, 2.1.3.15]
* ikbkb (117767714): inhibitor of nuclear factor kappa-B kinase subunit beta isoform X1 [K07209; EC 2.7.11.10]
* araf (117767832): serine/threonine-protein kinase A-Raf [K08845; EC 2.7.11.1]
* rptor (117767951): regulatory-associated protein of mTOR isoform X1 [K07204]
* hk2 (117767957): hexokinase-2 isoform X1 [K00844; EC 2.7.1.1]
* mapk1 (117767997): mitogen-activated protein kinase 1 [K04371; EC 2.7.11.24]
* fbp1a (117768103): fructose-1,6-bisphosphatase 1a [K03841; EC 3.1.3.11]
* fbp2 (117768104): fructose-1,6-bisphosphatase isozyme 2 [K03841; EC 3.1.3.11]
* ppp1cc (117768198): serine/threonine-protein phosphatase PP1-gamma catalytic subunit A [K06269; EC 3.1.3.16]
* zgc:77112 (117768329): protein phosphatase 1 regulatory subunit 3C [K07189]
* 117768381: phosphoinositide-3-kinase regulatory subunit alpha/beta/delta [K02649]
* tsc2 (117768487): tuberin isoform X1 [K07207]
* 117768511: eukaryotic translation initiation factor 4E binding protein 1 [K07205]
* tsc1a (117768560): TSC complex subunit 1a isoform X1 [K07206]
* 117769057: hexokinase-1-like isoform X1 [K00844; EC 2.7.1.1]
* mapk9 (117769257): mitogen-activated protein kinase 9 [K04440; EC 2.7.11.24]
* insb (117769264): preproinsulin b [K04526]
* inppl1b (117769562): inositol polyphosphate phosphatase-like 1b isoform X1 [K15909; EC 3.1.3.86]
* 117769593: translation initiation factor 4E [K03259]
* lipea (117770234): lipase, hormone-sensitive a isoform X1 [K07188; EC 3.1.1.79]
* 117770387: thyroid hormone receptor interactor 10 [K07196]
* flot1a (117770967): flotillin-1a [K07192]
* prkab1a (117771209): 5'-AMP-activated protein kinase subunit beta-1a isoform X1 [K07199]
* pik3r1 (117771255): phosphatidylinositol 3-kinase regulatory subunit alpha [K02649]
* shc3 (117771278): SHC-transforming protein 3 [K17448]
* ppp1r3b (117771370): protein phosphatase 1 regulatory subunit 3B [K07189]
* 117771452: eukaryotic translation initiation factor 4E binding protein 1 [K07205]
* prkaa1 (117771521): 5'-AMP-activated protein kinase catalytic subunit alpha-1 [K07198; EC 2.7.11.31]
* rapgef1b (117771524): rap guanine nucleotide exchange factor 1b isoform X1 [K06277]
* crkl (117771643): crk-like protein [K04438]
* tsc1b (117771698): TSC complex subunit 1b isoform X1 [K07206]
* fbp1b (117772091): fructose-1,6-bisphosphatase 1b [K03841; EC 3.1.3.11]
* mapk10 (117772227): mitogen-activated protein kinase 10 isoform X1 [K04440; EC 2.7.11.24]
* akt2 (117772327): RAC-beta serine/threonine-protein kinase [K04456; EC 2.7.11.1]
* crk (117772555): adapter molecule crk [K04438]
* rps6kb1b (117772697): ribosomal protein S6 kinase beta-1 [K04688; EC 2.7.11.1]
* 117772722: SH2B adapter protein 2 [K07193]
* pik3cb (117772752): phosphatidylinositol 4,5-bisphosphate 3-kinase catalytic subunit beta isoform [K00922; EC 2.7.1.153]
* inppl1a (117772853): phosphatidylinositol 3,4,5-trisphosphate 5-phosphatase 2A [K15909; EC 3.1.3.86]
* foxo1a (117772879): forkhead box protein O1-A [K07201]
* cbl (117772967): E3 ubiquitin-protein ligase CBL isoform X1 [K04707; EC 2.3.2.27]
* calm3a (117773197): calmodulin 3a (phosphorylase kinase, delta) [K02183]
* phkg1a (117773232): phosphorylase kinase, gamma 1a (muscle) [K00871; EC 2.7.11.19]
* 117773983: E3 ubiquitin-protein ligase CBL-like [K04707; EC 2.3.2.27]
* 117774045: flotillin-2a isoform X1 [K07192]
* 117774049: insulin receptor substrate 2 [K07187]
* rps6kb1a (117774099): ribosomal protein S6 kinase beta-1 isoform X1 [K04688; EC 2.7.11.1]
* 117774385: hexokinase-4-like [K00844; EC 2.7.1.1]
* acaca (117774475): acetyl-CoA carboxylase 1 isoform X1 [K11262; EC 6.4.1.2, 6.3.4.14, 2.1.3.15]
* si:ch211-284e13.4 (117774495): insulin receptor substrate 1-B [K16172]
* cblb (117774511): E3 ubiquitin-protein ligase CBL-B-B [K22517; EC 2.3.2.27]
* 117774515: RAC-beta serine/threonine-protein kinase-like isoform X1 [K04456; EC 2.7.11.1]
* pygma (117774528): glycogen phosphorylase, muscle form [K00688; EC 2.4.1.1]
* 117774549: C-crk adapter molecule crk [K04438]
* ins (117774639): insulin [K04526]
* 117774873: forkhead box protein O1-A-like [K07201]
* 117775031: sorbin and SH3 domain-containing protein 1 isoform X1 [K06086]
* ppp1r3cb (117775046): protein phosphatase 1 regulatory subunit 3C-B [K07189]
* eif4e1c (117775103): eukaryotic translation initiation factor 4E family member 1c isoform X1 [K03259]
* akt3a (117775231): RAC-gamma serine/threonine-protein kinase [K04456; EC 2.7.11.1]
* calm2a (117775240): calmodulin 2a (phosphorylase kinase, delta) [K02183]
* inpp5a (117775372): inositol polyphosphate-5-phosphatase A isoform X1 [K01106; EC 3.1.3.56]
* 117775403: Ras homolog gene family, member Q [K07194]
* mapk8a (117775780): mitogen-activated protein kinase 8 isoform X1 [K04440; EC 2.7.11.24]
* shc1 (117776519): SHC-transforming protein 1 isoform X1 [K06279]
* flot1b (117776811): flotillin-1b [K07192]
* prkag3a (117777476): LOW QUALITY PROTEIN: 5'-AMP-activated protein kinase subunit gamma-1 [K07200]
* lipeb (117777502): hormone-sensitive lipase isoform X1 [K07188; EC 3.1.1.79]
* pik3r2 (117777997): phosphatidylinositol 3-kinase regulatory subunit beta [K02649]
* 117778034: phosphatidylinositol 4,5-bisphosphate 3-kinase catalytic subunit alpha isoform [K00922; EC 2.7.1.153]
* eif4e2 (117778066): eukaryotic translation initiation factor 4E type 2 isoform X1 [K03259]
* rheb (117778097): GTP-binding protein Rheb [K07208]
* 117778159: phosphoinositide-3-kinase regulatory subunit alpha/beta/delta [K02649]
* prkab2 (117778453): 5'-AMP-activated protein kinase subunit beta-2 [K07199]
* 117778456: 5'-AMP-activated protein kinase, regulatory gamma subunit [K07200]
* insra (117778848): insulin receptor a isoform X1 [K04527; EC 2.7.10.1]
* prkci (117778855): protein kinase C iota type [K06069; EC 2.7.11.13]
* 117778858: receptor-type tyrosine-protein phosphatase F isoform X1 [K05695; EC 3.1.3.48]
* prkacbb (117778886): protein kinase, cAMP-dependent, catalytic, beta b isoform X1 [K04345; EC 2.7.11.11]
* 117779165: glycogen phosphorylase, muscle form [K00688; EC 2.4.1.1]
* zgc:158659 (117779227): phosphatidylinositol 4,5-bisphosphate 3-kinase catalytic subunit alpha isoform [K00922; EC 2.7.1.153]
* eif4e2rs1 (117779240): eukaryotic translation initiation factor 4E family member 2 related sequence 1 [K03259]
* ppargc1a (117779381): peroxisome proliferator-activated receptor gamma coactivator 1-alpha isoform X1 [K07202]

## Compounds on the reference map, across all species
D-Glucose; Starch; 3',5'-Cyclic AMP; Phosphatidylinositol-3,4,5-trisphosphate

Name of this pathway: Insulin signaling pathway - Hippoglossus hippoglossus (Atlantic halibut)
KEGG pathway hhip04910
Class: Organismal Systems > Endocrine system

Insulin binding to its receptor results in the tyrosine phosphorylation of insulin receptor substrates (IRS) by the insulin receptor tyrosine kinase (INSR). This allows association of IRSs with the regulatory subunit of phosphoinositide 3-kinase (PI3K). PI3K activates 3-phosphoinositide-dependent protein kinase 1 (PDK1), which activates Akt, a serine kinase. Akt in turn deactivates glycogen synthase kinase 3 (GSK-3), leading to activation of glycogen synthase (GYS) and thus glycogen synthesis. Activation of Akt also results in the translocation of GLUT4 vesicles from their intracellular pool to the plasma membrane, where they allow uptake of glucose into the cell. Akt also leads to mTOR-mediated activation of protein synthesis by eIF4 and p70S6K. The translocation of GLUT4 protein is also elicited through the CAP/Cbl/TC10 pathway, once Cbl is phosphorylated by INSR. Other signal transduction proteins interact with IRS including GRB2. GRB2 is part of the cascade including SOS, RAS, RAF and MEK that leads to activation of mitogen-activated protein kinase (MAPK) and mitogenic responses in the form of gene transcription. SHC is another substrate of INSR. When tyrosine phosphorylated, SHC associates with GRB2 and can thus activate the RAS/MAPK pathway independently of IRS-1.

## Related pathways
* Glycolysis / Gluconeogenesis; Fatty acid biosynthesis; Starch and sucrose metabolism; MAPK signaling pathway; Phosphatidylinositol signaling system; Apoptosis
